Sulfur relay system - Alysiella filiformis
KEGG pathway aff04122
Organism: Alysiella filiformis (Prokaryotes > Bacteria > Betaproteobacteria > Alysiella)
Genes are placed on KEGG's reference pathway by orthology. The organism may not use every step.
Class: Genetic Information Processing > Folding, sorting and degradation

Ubiquitin and ubiquitin-like proteins (Ubls) are signalling messengers that control many cellular functions, such as cell proliferation, apoptosis, and DNA repair. It is suggested that Ub-protein modification evolved from prokaryotic sulfurtransfer systems. Molybdenum cofactor (Moco) and thiamin are sulfur-containing cofactors whose biosynthesis includes a key sulfur transfer step that uses unique sulfur carrier proteins, MoaD and ThiS. Ubiquitin, MoaD, and ThiS are all structurally related proteins whose C-termini are activated through adenylation by homologous E1-like enzymes. s2T biosynthesis may share similar chemistry with Moco and thiamin synthesis. In Saccharomyces cerevisiae, Urm1 and Uba4 function as part of a ubl protein conjugation system, though they have sequence homology to bacterial sulfur-transfer enzymes and the ability to function in sulfur transfer.

## Interactions and regulation (reference wiring, genes placed by orthology)
* Key: -> activation, -| inhibition, => induced expression, =| repressed expression, --- binding, -+- dissociation, ..> indirect effect, -/- lost interaction, ... state change.
* iscS -> H3L97_05935 [tusA]

## Genes
* iscS (H3L97_08760): IscS subfamily cysteine desulfurase [K04487; EC 2.8.1.7]
* H3L97_05935: sulfurtransferase TusA family protein [K04085; EC 2.8.1.-]
* mnmA (H3L97_09385): tRNA 2-thiouridine(34) synthase MnmA [K00566; EC 2.8.1.13]
